# O-Antigen nucleotide sugar biosynthesis - Dermacoccus nishinomiyaensis
KEGG pathway dni00541
Organism: Dermacoccus nishinomiyaensis (Prokaryotes > Bacteria > Actinomycetota > Dermacoccus)
Projected from a reference pathway through KEGG orthologs, so not all of it need apply to this organism.
Class: Metabolism > Glycan biosynthesis and metabolism

[dTDP-L-Rha biosynthesis, Glc-1P => dTDP-L-Rha (module M00793, partly present)]
Step 1: D-Glucose 1-phosphate => dTDP-glucose. dTTP + D-Glucose 1-phosphate <=> Diphosphate + dTDP-glucose (R02328, EC 2.7.7.24). Catalysed by glucose-1-phosphate thymidylyltransferase: HX89_04695.
Step 2: dTDP-glucose => dTDP-4-oxo-6-deoxy-D-glucose. dTDP-glucose <=> dTDP-4-oxo-6-deoxy-D-glucose + H2O (R06513, EC 4.2.1.46). Catalysed by dTDP-glucose 4,6-dehydratase: HX89_04700, HX89_07990.
Step 3: dTDP-4-oxo-6-deoxy-D-glucose <=> dTDP-4-dehydro-beta-L-rhamnose (R06514, EC 5.1.3.13). Catalysed by dTDP-4-dehydrorhamnose 3,5-epimerase: HX89_04690.
Step 4: dTDP-4-dehydro-beta-L-rhamnose => dTDP-L-rhamnose. Reaction R02777. No gene is listed for this step.

[GDP-DDmanHep biosynthesis, sedoheptulose-7P => GDP-DDmanHep (module M01028, partly present)]
Step 1: Sedoheptulose 7-phosphate <=> D-glycero-alpha-D-manno-Heptose 7-phosphate (R09769, EC 5.3.1.28). Catalysed by D-sedoheptulose 7-phosphate isomerase: HX89_08005.
Step 2: D-glycero-alpha-D-manno-Heptose 7-phosphate => D-glycero-alpha-D-manno-Heptose 1,7-bisphosphate. D-glycero-alpha-D-manno-Heptose 7-phosphate + ATP <=> D-glycero-alpha-D-manno-Heptose 1,7-bisphosphate + ADP (R09770, EC 2.7.1.168). Catalysed by D-glycero-alpha-D-manno-heptose-7-phosphate kinase: HX89_08010.
Step 3: D-glycero-alpha-D-manno-Heptose 1,7-bisphosphate => D-glycero-alpha-D-manno-Heptose 1-phosphate. Reaction R09771. No gene is listed for this step.
Step 4: D-glycero-alpha-D-manno-Heptose 1-phosphate => GDP-D-glycero-alpha-D-manno-heptose. Reaction R09772. No gene is listed for this step.

[Further reactions]
  UDP-N-acetyl-alpha-D-glucosamine => UDP-2-acetamido-2,6-dideoxy-beta-L-arabino-hexos-4-ulose. UDP-N-acetyl-alpha-D-glucosamine <=> UDP-2-acetamido-2,6-dideoxy-beta-L-arabino-hexos-4-ulose + H2O (R09697, EC 4.2.1.115). Catalysed by UDP-N-acetylglucosamine 4,6-dehydratase: HX89_10360.
  UDP-glucose => UDP-glucuronate. UDP-glucose + H2O + 2 NAD+ <=> UDP-glucuronate + 2 NADH + 2 H+ (R00286, EC 1.1.1.22). Catalysed by UDPglucose 6-dehydrogenase: HX89_10765.
  Sedoheptulose 7-phosphate <=> D-glycero-beta-D-manno-Heptose 7-phosphate (R05645, EC 5.3.1.28). Catalysed by D-sedoheptulose 7-phosphate isomerase: HX89_08005.
  D-Mannose 1-phosphate <=> GDP-mannose. GTP + D-Mannose 1-phosphate <=> Diphosphate + GDP-mannose (R00885, EC 2.7.7.13). Catalysed by mannose-1-phosphate guanylyltransferase: HX89_10595.
  D-Glucose 1-phosphate <=> UDP-glucose. UTP + D-Glucose 1-phosphate <=> Diphosphate + UDP-glucose (R00289, EC 2.7.7.9). Catalysed by UTP--glucose-1-phosphate uridylyltransferase: HX89_11400.
  N-Acetyl-alpha-D-glucosamine 1-phosphate => UDP-N-acetyl-alpha-D-glucosamine. UTP + N-Acetyl-alpha-D-glucosamine 1-phosphate <=> Diphosphate + UDP-N-acetyl-alpha-D-glucosamine (R00416, EC 2.7.7.23). Catalysed by bifunctional UDP-N-acetylglucosamine pyrophosphorylase / glucosamine-1-phosphate N-acetyltransferase: glmU (HX89_11235).
